Cell cycle organisation > mitosis and meiosis > chromosome segregation > kinetochore proteins > center kinetochore protein (Mis12)
Oryza brachyantha, MapMan bin assignment (PLAZA 5.0)

Identifier: 13.3.2.3.3
Parent bin: Cell cycle organisation > mitosis and meiosis > chromosome segregation > kinetochore proteins

Genes assigned to this bin (1):
- LOC102713047 (protein MIS12 homolog)
